# Myo1a
Organism: Mus musculus (translated from human by orthology)
Evidence: text mining, prediction, high-throughput screens or automatic expansion of pathway diagrams; not curated as such by hand
Identifier: O88329
Protein name: Unconventional myosin-Ia

Text-mined or predicted regulation:
- Transcription factors without a cited paper, each regulates transcription of Myo1a: Cebpa, Ctcf, Foxa1, Runx1, Tp53 [PAZAR, DoRothEA confidence D]; Ets1 [HOCOMOCO, PAZAR, DoRothEA confidence C]; Hnf4a [ARACNe-GTEx, PAZAR, DoRothEA confidence D]